Cholesterol metabolism in Pitta sordida

Class: Steroid metabolism. Proteins placed by automatic annotation (unreviewed entries).

Member: glucosylceramidase (EC 3.2.1.45); galactosylceramidase (EC 3.2.1.46). Genes: Gba_2 (PITSOR_R09139, A0A851FYF6)
  a beta-D-glucosyl-(1<->1')-N-acylsphing-4-enine + H2O = an N-acylsphing-4-enine + D-glucose [RHEA:13269]
  a beta-D-galactosyl-(1<->1')-N-acylsphing-4-enine + H2O = D-galactose + an N-acylsphing-4-enine [RHEA:14297]
  a beta-D-glucosyl-(1<->1')-N-acylsphing-4-enine + cholesterol = cholesteryl 3-beta-D-glucoside + an N-acylsphing-4-enine [RHEA:58264]
  1-(beta-D-galactosyl)-N-dodecanoylsphing-4-enine + cholesterol = cholesteryl 3-beta-D-galactoside + N-dodecanoylsphing-4-enine [RHEA:70255]
  cholesteryl 3-beta-D-glucoside + H2O = cholesterol + D-glucose [RHEA:11956]
  a beta-D-galactosyl-(1<->1')-N-acylsphing-4-enine + cholesterol = cholesteryl 3-beta-D-galactoside + an N-acylsphing-4-enine [RHEA:70235]
  beta-D-glucosyl-N-(9Z-octadecenoyl)-sphing-4E-enine + cholesterol = N-(9Z-octadecenoyl)-sphing-4-enine + cholesteryl 3-beta-D-glucoside [RHEA:58324]
  beta-D-glucosyl-N-octanoylsphing-4E-enine + cholesterol = N-octanoylsphing-4-enine + cholesteryl 3-beta-D-glucoside [RHEA:70303]
  beta-D-glucosyl-(1<->1')-N-(15Z-tetracosenoyl)-sphing-4-enine + cholesterol = N-(15Z-tetracosenoyl)-sphing-4-enine + cholesteryl 3-beta-D-glucoside [RHEA:70315]
  beta-D-glucosyl-N-dodecanoylsphing-4-enine + cholesterol = N-dodecanoylsphing-4-enine + cholesteryl 3-beta-D-glucoside [RHEA:70307]
  beta-D-xylosyl-(1<->1')-N-(9Z-octadecenoyl)-sphing-4-enine + cholesterol = cholesteryl 3-beta-D-xyloside + N-(9Z-octadecenoyl)-sphing-4-enine [RHEA:70251]
  beta-D-glucosyl-(1<->1)-N-octadecanoylsphing-4-enine + cholesterol = cholesteryl 3-beta-D-glucoside + N-octadecanoylsphing-4-enine [RHEA:70311]
  a beta-D-xylosyl-(1<->1')-N-acylsphing-4-enine + cholesterol = cholesteryl 3-beta-D-xyloside + an N-acylsphing-4-enine [RHEA:70239]
Member: adrenodoxin-NADP(+) reductase (EC 1.18.1.6). Genes: Fdxr (PITSOR_R00258, A0A851FR02)
  2 reduced [adrenodoxin] + NADP(+) + H(+) = 2 oxidized [adrenodoxin] + NADPH [RHEA:42312]
Member: galactosylceramidase (EC 3.2.1.46); glucosylceramidase (EC 3.2.1.45). Genes: Gba_0 (PITSOR_R09135, A0A851FS37)
  beta-D-glucosyl-N-(9Z-octadecenoyl)-sphing-4E-enine + cholesterol = N-(9Z-octadecenoyl)-sphing-4-enine + cholesteryl 3-beta-D-glucoside [RHEA:58324]
  a beta-D-galactosyl-(1<->1')-N-acylsphing-4-enine + cholesterol = cholesteryl 3-beta-D-galactoside + an N-acylsphing-4-enine [RHEA:70235]
  1-(beta-D-galactosyl)-N-dodecanoylsphing-4-enine + cholesterol = cholesteryl 3-beta-D-galactoside + N-dodecanoylsphing-4-enine [RHEA:70255]
  cholesteryl 3-beta-D-glucoside + H2O = cholesterol + D-glucose [RHEA:11956]
  a beta-D-glucosyl-(1<->1')-N-acylsphing-4-enine + cholesterol = cholesteryl 3-beta-D-glucoside + an N-acylsphing-4-enine [RHEA:58264]
  a beta-D-galactosyl-(1<->1')-N-acylsphing-4-enine + H2O = D-galactose + an N-acylsphing-4-enine [RHEA:14297]
  a beta-D-glucosyl-(1<->1')-N-acylsphing-4-enine + H2O = an N-acylsphing-4-enine + D-glucose [RHEA:13269]
  beta-D-xylosyl-(1<->1')-N-(9Z-octadecenoyl)-sphing-4-enine + cholesterol = cholesteryl 3-beta-D-xyloside + N-(9Z-octadecenoyl)-sphing-4-enine [RHEA:70251]
  beta-D-glucosyl-(1<->1)-N-octadecanoylsphing-4-enine + cholesterol = cholesteryl 3-beta-D-glucoside + N-octadecanoylsphing-4-enine [RHEA:70311]
  a beta-D-xylosyl-(1<->1')-N-acylsphing-4-enine + cholesterol = cholesteryl 3-beta-D-xyloside + an N-acylsphing-4-enine [RHEA:70239]
  beta-D-glucosyl-N-octanoylsphing-4E-enine + cholesterol = N-octanoylsphing-4-enine + cholesteryl 3-beta-D-glucoside [RHEA:70303]
  beta-D-glucosyl-(1<->1')-N-(15Z-tetracosenoyl)-sphing-4-enine + cholesterol = N-(15Z-tetracosenoyl)-sphing-4-enine + cholesteryl 3-beta-D-glucoside [RHEA:70315]
  beta-D-glucosyl-N-dodecanoylsphing-4-enine + cholesterol = N-dodecanoylsphing-4-enine + cholesteryl 3-beta-D-glucoside [RHEA:70307]
Member: galactosylceramidase (EC 3.2.1.46); glucosylceramidase (EC 3.2.1.45). Genes: Gba_1 (PITSOR_R09138, A0A851FZP3)
  beta-D-glucosyl-N-(9Z-octadecenoyl)-sphing-4E-enine + cholesterol = N-(9Z-octadecenoyl)-sphing-4-enine + cholesteryl 3-beta-D-glucoside [RHEA:58324]
  a beta-D-galactosyl-(1<->1')-N-acylsphing-4-enine + cholesterol = cholesteryl 3-beta-D-galactoside + an N-acylsphing-4-enine [RHEA:70235]
  1-(beta-D-galactosyl)-N-dodecanoylsphing-4-enine + cholesterol = cholesteryl 3-beta-D-galactoside + N-dodecanoylsphing-4-enine [RHEA:70255]
  a beta-D-galactosyl-(1<->1')-N-acylsphing-4-enine + H2O = D-galactose + an N-acylsphing-4-enine [RHEA:14297]
  a beta-D-glucosyl-(1<->1')-N-acylsphing-4-enine + cholesterol = cholesteryl 3-beta-D-glucoside + an N-acylsphing-4-enine [RHEA:58264]
  a beta-D-glucosyl-(1<->1')-N-acylsphing-4-enine + H2O = an N-acylsphing-4-enine + D-glucose [RHEA:13269]
  cholesteryl 3-beta-D-glucoside + H2O = cholesterol + D-glucose [RHEA:11956]
  beta-D-xylosyl-(1<->1')-N-(9Z-octadecenoyl)-sphing-4-enine + cholesterol = cholesteryl 3-beta-D-xyloside + N-(9Z-octadecenoyl)-sphing-4-enine [RHEA:70251]
  a beta-D-xylosyl-(1<->1')-N-acylsphing-4-enine + cholesterol = cholesteryl 3-beta-D-xyloside + an N-acylsphing-4-enine [RHEA:70239]
  beta-D-glucosyl-N-octanoylsphing-4E-enine + cholesterol = N-octanoylsphing-4-enine + cholesteryl 3-beta-D-glucoside [RHEA:70303]
  beta-D-glucosyl-(1<->1')-N-(15Z-tetracosenoyl)-sphing-4-enine + cholesterol = N-(15Z-tetracosenoyl)-sphing-4-enine + cholesteryl 3-beta-D-glucoside [RHEA:70315]
  beta-D-glucosyl-(1<->1)-N-octadecanoylsphing-4-enine + cholesterol = cholesteryl 3-beta-D-glucoside + N-octadecanoylsphing-4-enine [RHEA:70311]
  beta-D-glucosyl-N-dodecanoylsphing-4-enine + cholesterol = N-dodecanoylsphing-4-enine + cholesteryl 3-beta-D-glucoside [RHEA:70307]
Member: galactosylceramidase (EC 3.2.1.46); glucosylceramidase (EC 3.2.1.45). Genes: Gba_3 (PITSOR_R09140, A0A851FUK3)
  1-(beta-D-galactosyl)-N-dodecanoylsphing-4-enine + cholesterol = cholesteryl 3-beta-D-galactoside + N-dodecanoylsphing-4-enine [RHEA:70255]
  a beta-D-galactosyl-(1<->1')-N-acylsphing-4-enine + H2O = D-galactose + an N-acylsphing-4-enine [RHEA:14297]
  a beta-D-glucosyl-(1<->1')-N-acylsphing-4-enine + H2O = an N-acylsphing-4-enine + D-glucose [RHEA:13269]
  cholesteryl 3-beta-D-glucoside + H2O = cholesterol + D-glucose [RHEA:11956]
  a beta-D-galactosyl-(1<->1')-N-acylsphing-4-enine + cholesterol = cholesteryl 3-beta-D-galactoside + an N-acylsphing-4-enine [RHEA:70235]
  beta-D-glucosyl-N-(9Z-octadecenoyl)-sphing-4E-enine + cholesterol = N-(9Z-octadecenoyl)-sphing-4-enine + cholesteryl 3-beta-D-glucoside [RHEA:58324]
  a beta-D-glucosyl-(1<->1')-N-acylsphing-4-enine + cholesterol = cholesteryl 3-beta-D-glucoside + an N-acylsphing-4-enine [RHEA:58264]
  a beta-D-xylosyl-(1<->1')-N-acylsphing-4-enine + cholesterol = cholesteryl 3-beta-D-xyloside + an N-acylsphing-4-enine [RHEA:70239]
  beta-D-glucosyl-N-octanoylsphing-4E-enine + cholesterol = N-octanoylsphing-4-enine + cholesteryl 3-beta-D-glucoside [RHEA:70303]
  beta-D-glucosyl-(1<->1')-N-(15Z-tetracosenoyl)-sphing-4-enine + cholesterol = N-(15Z-tetracosenoyl)-sphing-4-enine + cholesteryl 3-beta-D-glucoside [RHEA:70315]
  beta-D-xylosyl-(1<->1')-N-(9Z-octadecenoyl)-sphing-4-enine + cholesterol = cholesteryl 3-beta-D-xyloside + N-(9Z-octadecenoyl)-sphing-4-enine [RHEA:70251]
  beta-D-glucosyl-N-dodecanoylsphing-4-enine + cholesterol = N-dodecanoylsphing-4-enine + cholesteryl 3-beta-D-glucoside [RHEA:70307]
  beta-D-glucosyl-(1<->1)-N-octadecanoylsphing-4-enine + cholesterol = cholesteryl 3-beta-D-glucoside + N-octadecanoylsphing-4-enine [RHEA:70311]
Other members. Genes: Star_0 (PITSOR_R10636, A0A851F3S5), Star_1 (PITSOR_R13350, A0A851FEK8)
